# Protein homeostasis > ubiquitin-proteasome system > ubiquitin-fold protein conjugation > ubiquitin conjugation (ubiquitylation) > polyubiquitination > Ubc13-Uev1 conjugating E2 complex > component Ubc13

Organism: Oryza alta
Source: MapMan bin assignment (PLAZA 5.0)

Genes assigned to this bin (2):
- GWHGAZTO058195
- GWHGAZTO035217

Identifier: 19.2.2.1.5.1.1
Parent bin: Protein homeostasis > ubiquitin-proteasome system > ubiquitin-fold protein conjugation > ubiquitin conjugation (ubiquitylation) > polyubiquitination > Ubc13-Uev1 conjugating E2 complex
